Organism: Sagittarius serpentarius. Proteins placed by automatic annotation (unreviewed entries).

Sub-pathway: pyridoxal 5'-phosphate from pyridoxal
Step 1 of 1: pyridoxal kinase (EC 2.7.1.35). Genes: Pdxk (SAGSER_R08810, A0A7L2H3A2)
  pyridoxal + ATP = pyridoxal 5'-phosphate + ADP + H(+) [RHEA:10224]
  pyridoxamine + ATP = pyridoxamine 5'-phosphate + ADP + H(+) [RHEA:25104]
  pyridoxine + ATP = pyridoxine 5'-phosphate + ADP + H(+) [RHEA:25108]

Sub-pathway: pyridoxal 5'-phosphate from pyridoxine 5'-phosphate
Step 1 of 1: pyridoxal 5'-phosphate synthase (EC 1.4.3.5). Genes: Pnpo (SAGSER_R06151, A0A7L2HC50)
  pyridoxine 5'-phosphate + O2 = pyridoxal 5'-phosphate + H2O2 [RHEA:15149]
  pyridoxamine 5'-phosphate + O2 + H2O = pyridoxal 5'-phosphate + H2O2 + NH4(+) [RHEA:15817]

Pathway: pyridoxal 5'-phosphate salvage (cofactor metabolism) in Sagittarius serpentarius.
